MapMan bin: Protein modification > glycosylation > N-linked glycosylation > dolichol-phosphate biosynthesis > polyprenol reductase (PPRD)
Species: Triticum aestivum
Database: MapMan bin assignment (PLAZA 5.0)
Identifier: 18.1.1.1.1
Parent bin: Protein modification > glycosylation > N-linked glycosylation > dolichol-phosphate biosynthesis

Genes assigned to this bin (3):
- LOC123054115 (polyprenol reductase 1)
- LOC123190006 (polyprenol reductase 1)
- LOC123046245 (polyprenol reductase 1)
